Organism: Nonlabens dokdonensis DSW-6, genome GCF_000332115.1 (Bacteroidota); 1 of 15 orthologous groups of one pathway present.

- NuoL, Membrane H+-translocase/NADH:ubiquinone oxidoreductase subunit 5 (chain L)/Multisubunit Na+/H+ antiporter, MnhA subunit (COG1009; EC 7.1.1.2): DDD_RS14815 (WP_015363754.1, 494 aa)
Not found in this genome: NuoB (COG0377), NuoD (COG0649), NuoK (COG0713), NuoA (COG0838), NuoJ (COG0839), NuoC (COG0852), NuoH (COG1005), NuoN (COG1007), NuoM (COG1008), NuoG (COG1034), NuoI (COG1143), NuoF (COG1894), NuoE (COG1905), NDUFA12 (COG3761)

Pathway or system: NADH dehydrogenase.
